Heme A biosynthesis in Imtechella halotolerans K1

Class: Porphyrin-containing compound metabolism. Proteins placed by automatic annotation (unreviewed entries).

Sub-pathway: heme A from heme O
Step 1 of 1: heme a synthase (EC 1.17.99.9). Genes: ctaA (W5A_07287, I0WFF4)
  Fe(II)-heme o + 2 A + H2O = Fe(II)-heme a + 2 AH2 [RHEA:63388]
